L-methionine biosynthesis via salvage pathway in Streptomyces gilvosporeus

Class: Amino-acid biosynthesis. Proteins placed by automatic annotation (unreviewed entries).

Sub-pathway: L-methionine from S-methyl-5-thio-alpha-D-ribose 1-phosphate
Step 1 of 6: S-methyl-5-thioribose-1-phosphate isomerase (EC 5.3.1.23). Genes: mtnA (B1H19_16605, A0A1V0TRK3)
  5-(methylsulfanyl)-alpha-D-ribose 1-phosphate = 5-(methylsulfanyl)-D-ribulose 1-phosphate [RHEA:19989]
